Organism: Chaetomium globosum CBS 148.51. Proteins placed by automatic annotation (unreviewed entries).

Sub-pathway: (S)-3-hydroxy-3-methylglutaryl-CoA from 3-isovaleryl-CoA
Step 2 of 3: methylcrotonoyl-CoA carboxylase (EC 6.4.1.4). Genes: CHGG_06416 (Q2H4J9)
  3-methylbut-2-enoyl-CoA + hydrogencarbonate + ATP = 3-methyl-(2E)-glutaconyl-CoA + ADP + phosphate + H(+) [RHEA:13589]

Pathway: L-leucine degradation (amino-acid degradation) in Chaetomium globosum CBS 148.51.
